One subsystem of EMBL GEMs Lacimicrobium alkaliphilum YelD216, a genome-scale metabolic model of Lacimicrobium alkaliphilum YelD216: 13 reactions and 16 genes.
The model file names no subsystems; reactions are grouped by the subsystem or pathway that their identifiers have in BiGG, VMH, KEGG or MetaCyc, so a group may be only a fragment of its pathway.

1. Aspartate kinase, EC 2.7.2.4
   L-Aspartate + ATP ⇌ 4-Phospho-L-aspartate + ADP  (cytosol)
   Genes: WP_062482269.1 or WP_062483785.1

2. Aspartate-semialdehyde dehydrogenase, EC 1.2.1.11
   L-Aspartate 4-semialdehyde + NADP+ + Phosphate ⇌ 4-Phospho-L-aspartate + H+ + NADPH  (cytosol)
   Genes: WP_062483979.1

3. L-allo-threonine dehydrogenase, EC 1.1.1.381
   L-Allo-threonine + NADP+ ⇌ L-2-Amino-3-oxobutanoate + H+ + NADPH  (cytosol)
   Genes: WP_062475621.1 or WP_062481118.1

4. Homoserine dehydrogenase (NADPH), EC 1.1.1.3
   L-Homoserine + NADP+ ⇌ L-Aspartate 4-semialdehyde + H+ + NADPH  (cytosol)
   Genes: WP_062482269.1

5. Dihydrodipicolinate synthase
   L-Aspartate 4-semialdehyde + Pyruvate → 2,3-Dihydrodipicolinate + H+ + 2 H2O  (cytosol)
   Genes: WP_062479620.1

6. Dihydrodipicolinate reductase (NADPH), EC 1.3.1.26
   2,3-Dihydrodipicolinate + H+ + NADPH → NADP+ + 2,3,4,5-Tetrahydrodipicolinate  (cytosol)
   Genes: WP_062478746.1

7. Tetrahydrodipicolinate succinylase, EC 2.3.1.117
   H2O + Succinyl-CoA + 2,3,4,5-Tetrahydrodipicolinate → CoA + N-Succinyl-2-L-amino-6-oxoheptanedioate  (cytosol)
   Genes: WP_062477496.1 or WP_062480889.1

8. Succinyldiaminopimelate transaminase, EC 2.6.1.17
   2-Oxoglutarate + N-Succinyl-LL-2,6-diaminoheptanedioate ⇌ L-Glutamate + N-Succinyl-2-L-amino-6-oxoheptanedioate  (cytosol)
   Genes: WP_062483227.1

9. Homoserine kinase, EC 2.7.1.39
   ATP + L-Homoserine → ADP + H+ + O-Phospho-L-homoserine  (cytosol)
   Genes: WP_062482266.1

10. Threonine synthase, EC 4.2.3.1
   H2O + O-Phospho-L-homoserine → Phosphate + L-Threonine  (cytosol)
   Genes: WP_062482263.1

11. Succinyl-diaminopimelate desuccinylase, EC 3.5.1.18
   H2O + N-Succinyl-LL-2,6-diaminoheptanedioate → LL-2,6-Diaminoheptanedioate + Succinate  (cytosol)
   Genes: WP_062480028.1

12. Diaminopimelate epimerase, EC 5.1.1.7
   LL-2,6-Diaminoheptanedioate ⇌ Meso-2,6-Diaminoheptanedioate  (cytosol)
   Genes: WP_062483753.1

13. Diaminopimelate decarboxylase, EC 4.1.1.20
   Meso-2,6-Diaminoheptanedioate + H+ → CO2 + L-Lysine  (cytosol)
   Genes: WP_062483755.1 or WP_062484228.1

Subsystem: Threonine and Lysine Metabolism